Organism: Sagittula P11, genome GCF_002814095.1 (Alphaproteobacteria); 4 of 4 orthologous groups of one pathway present.

- SerA, Phosphoglycerate dehydrogenase (COG0111; EC 1.1.1.95): CDO87_RS04230 (WP_100927611.1, 310 aa), CDO87_RS08885 (WP_100928444.1, 532 aa), CDO87_RS11695 (WP_100928937.1, 320 aa), CDO87_RS22195 (WP_100931104.1, 324 aa), CDO87_RS22290 (WP_100931121.1, 310 aa), CDO87_RS26145 (WP_100931562.1, 357 aa)
  (2R)-3-phosphoglycerate + NAD(+) = 3-phosphooxypyruvate + NADH + H(+)
- SerC, Phosphoserine aminotransferase (COG1932; EC 2.6.1.52): CDO87_RS08890 (WP_100928445.1, 384 aa)
  (1) O-phospho-L-serine + 2-oxoglutarate = 3-phosphooxypyruvate + L-glutamate. (2) 4-(phosphooxy)-L-threonine + 2-oxoglutarate = (R)-3-hydroxy-2-oxo-4-phosphooxybutanoate + L-glutamate
- SerB, Phosphoserine phosphatase (COG0560; EC 3.1.3.3): CDO87_RS09525 (WP_100928559.1, 287 aa)
  (1) O-phospho-L-serine + H2O = L-serine + phosphate. (2) O-phospho-D-serine + H2O = D-serine + phosphate
- GlyA, Glycine/serine hydroxymethyltransferase (COG0112; EC 2.1.2.1): CDO87_RS05785 (WP_100927896.1, 431 aa)
  (6R)-5,10-methylene-5,6,7,8-tetrahydrofolate + glycine + H2O = (6S)-5,6,7,8-tetrahydrofolate + L-serine

Pathway or system: Serine biosynthesis.
